Vesicle trafficking > endocytic trafficking > ubiquitylated cargo adaptation > cargo deubiquitination
Triticum turgidum, MapMan bin assignment (PLAZA 5.0)

Identifier: 22.4.3.2
Parent bin: Vesicle trafficking > endocytic trafficking > ubiquitylated cargo adaptation
Child terms with annotated genes: Vesicle trafficking > endocytic trafficking > ubiquitylated cargo adaptation > cargo deubiquitination > deubiquitinase (AMSH) (6); Vesicle trafficking > endocytic trafficking > ubiquitylated cargo adaptation > cargo deubiquitination > deubiquitinase recruiting protein (BRO1) (2)

Vesicle trafficking > endocytic trafficking > ubiquitylated cargo adaptation > cargo deubiquitination > deubiquitinase (AMSH) (6):
TRITD3Av1G101660, TRITD3Av1G160450, TRITD3Bv1G101990, TRITD3Bv1G139750, TRITD4Av1G188150, TRITD4Bv1G018410

Vesicle trafficking > endocytic trafficking > ubiquitylated cargo adaptation > cargo deubiquitination > deubiquitinase recruiting protein (BRO1) (2):
TRITD1Bv1G106310, TRITD1Av1G105880
